Organism: Saccharothrix texasensis. Proteins placed by automatic annotation (unreviewed entries).

Member: phosphogluconate dehydratase (EC 4.2.1.12). Genes: edd (EDD40_2953, A0A3N1H509)
  6-phospho-D-gluconate = 2-dehydro-3-deoxy-6-phospho-D-gluconate + H2O [RHEA:17277]

Pathway: Entner-Doudoroff pathway (carbohydrate metabolism) in Saccharothrix texasensis.
